A KEGG organism pathway
Organism: Comamonas antarctica (Prokaryotes > Bacteria > Betaproteobacteria > Comamonas)
Derived from the reference map by orthology, which does not show that the pathway is active here.

Genes
dnaQ (HUK68_08905): DNA polymerase III subunit epsilon [K02342; EC 2.7.7.7]
HUK68_18830: 3'-5' exonuclease [K02342; EC 2.7.7.7]
dnaE (HUK68_09960): DNA polymerase III subunit alpha [K02337; EC 2.7.7.7]
dnaX (HUK68_12895): DNA polymerase III subunit gamma/tau [K02343; EC 2.7.7.7]
HUK68_08420: DNA polymerase III subunit delta' [K02341; EC 2.7.7.7]
HUK68_00865: DNA polymerase III subunit delta [K02340; EC 2.7.7.7]
HUK68_09790: DNA polymerase III subunit chi [K02339; EC 2.7.7.7]
HUK68_19440: DNA polymerase III subunit beta [K02338; EC 2.7.7.7]
dnaB (HUK68_14480): replicative DNA helicase [K02314; EC 5.6.2.3]
HUK68_13740: DNA primase [K02316; EC 2.7.7.101]
ssb (HUK68_00270): single-stranded DNA-binding protein [K03111]
HUK68_10160: single-stranded DNA-binding protein [K03111]
rnhA (HUK68_12860): ribonuclease HI [K03469; EC 3.1.26.4]
HUK68_20665: ribonuclease HI family protein [K03469; EC 3.1.26.4]
rnhB (HUK68_13060): ribonuclease HII [K03470; EC 3.1.26.4]
polA (HUK68_14870): DNA polymerase I [K02335; EC 2.7.7.7]
ligA (HUK68_09600): NAD-dependent DNA ligase LigA [K01972; EC 6.5.1.2]

This pathway is DNA replication - Comamonas antarctica.
KEGG pathway aant03030
Class: Genetic Information Processing > Replication and repair
